MapMan bin: Solute transport > carrier-mediated transport > MFS superfamily > SP family > hexose transporter (SGB/GlcT)
Species: Chenopodium quinoa
Database: MapMan bin assignment (MapMan store resource 546)
Identifier: 24.2.2.1.1
Parent bin: Solute transport > carrier-mediated transport > MFS superfamily > SP family

Genes assigned to this bin (8):
- aur62016495-ra
- aur62010956-ra
- aur62011672-ra
- aur62033239-ra
- aur62021322-ra
- aur62043934-ra
- aur62021463-ra
- aur62023288-ra
